Pathway: Inositol phosphate metabolism - Pseudopropionibacterium propionicum
KEGG pathway ppc00562
Organism: Pseudopropionibacterium propionicum (Prokaryotes > Bacteria > Actinomycetota > Arachnia)
Projected from a reference pathway through KEGG orthologs, so not all of it need apply to this organism.
Class: Metabolism > Carbohydrate metabolism

## Reactions
* myo-Inositol <=> 2,4,6/3,5-Pentahydroxycyclohexanone. myo-Inositol + NAD+ <=> 2,4,6/3,5-Pentahydroxycyclohexanone + NADH + H+ (R01183, EC 1.1.1.18). Catalysed by myo-inositol 2-dehydrogenase / D-chiro-inositol 1-dehydrogenase: idhA (HMPREF9154_0128), HMPREF9154_0169.
* 2,4,6/3,5-Pentahydroxycyclohexanone <=> 3D-3,5/4-Trihydroxycyclohexane-1,2-dione. 2,4,6/3,5-Pentahydroxycyclohexanone <=> 3D-3,5/4-Trihydroxycyclohexane-1,2-dione + H2O (R02782, EC 4.2.1.44). Catalysed by inosose dehydratase: HMPREF9154_0127, HMPREF9154_0184.
* 3D-3,5/4-Trihydroxycyclohexane-1,2-dione => 5-Deoxy-D-glucuronate. 3D-3,5/4-Trihydroxycyclohexane-1,2-dione + H2O <=> 5-Deoxy-D-glucuronate (R08603, EC 3.7.1.22). Catalysed by 3D-(3,5/4)-trihydroxycyclohexane-1,2-dione acylhydrolase (decyclizing): HMPREF9154_0145.
* 5-Deoxy-D-glucuronate <=> 2-Deoxy-5-keto-D-gluconic acid (R08503, EC 5.3.1.30). Catalysed by 5-deoxy-glucuronate isomerase: HMPREF9154_0144.
* 2-Deoxy-5-keto-D-gluconic acid => 2-Deoxy-5-keto-D-gluconic acid 6-phosphate. 2-Deoxy-5-keto-D-gluconic acid + ATP <=> 2-Deoxy-5-keto-D-gluconic acid 6-phosphate + ADP (R05661, EC 2.7.1.92). Catalysed by 5-dehydro-2-deoxygluconokinase: HMPREF9154_0143.
* 3-Oxopropanoate => Acetyl-CoA. 3-Oxopropanoate + CoA + NAD+ <=> Acetyl-CoA + CO2 + NADH + H+ (R00705, EC 1.2.1.18, 1.2.1.27). Catalysed by malonate-semialdehyde dehydrogenase (acetylating) / methylmalonate-semialdehyde dehydrogenase: mmsA (HMPREF9154_0205).
* 3-Oxopropanoate => Acetyl-CoA. 3-Oxopropanoate + CoA + NADP+ <=> Acetyl-CoA + CO2 + NADPH + H+ (R00706, EC 1.2.1.18). Catalysed by malonate-semialdehyde dehydrogenase (acetylating) / methylmalonate-semialdehyde dehydrogenase: mmsA.
* Glycerone phosphate => D-Glyceraldehyde 3-phosphate. D-Glyceraldehyde 3-phosphate <=> Glycerone phosphate (R01015, EC 5.3.1.1). Catalysed by triosephosphate isomerase (TIM): tpiA (HMPREF9154_1069).
* 1D-chiro-Inositol <=> 1-Keto-D-chiro-inositol. 1D-chiro-Inositol + NAD+ <=> 1-Keto-D-chiro-inositol + NADH + H+ (R09951, EC 1.1.1.369). Catalysed by myo-inositol 2-dehydrogenase / D-chiro-inositol 1-dehydrogenase: idhA, HMPREF9154_0169.
